MapMan bin: Cellular respiration > glycolysis > cytosolic glycolysis > glyceraldehyde 3-phosphate dehydrogenase activities
Species: Triticum dicoccoides
Database: MapMan bin assignment (PLAZA 5.0)
Identifier: 2.1.1.4
Parent bin: Cellular respiration > glycolysis > cytosolic glycolysis
Child terms with annotated genes: Cellular respiration > glycolysis > cytosolic glycolysis > glyceraldehyde 3-phosphate dehydrogenase activities > NAD-dependent glyceraldehyde 3-phosphate dehydrogenase (2); Cellular respiration > glycolysis > cytosolic glycolysis > glyceraldehyde 3-phosphate dehydrogenase activities > NADP-dependent glyceraldehyde 3-phosphate dehydrogenase (2)

Cellular respiration > glycolysis > cytosolic glycolysis > glyceraldehyde 3-phosphate dehydrogenase activities > NAD-dependent glyceraldehyde 3-phosphate dehydrogenase (2):
LOC119331115 LOC119338412

Cellular respiration > glycolysis > cytosolic glycolysis > glyceraldehyde 3-phosphate dehydrogenase activities > NADP-dependent glyceraldehyde 3-phosphate dehydrogenase (2):
- TRIDC2BG028750
- LOC119354005 (NADP-dependent glyceraldehyde-3-phosphate dehydrogenase-like)
